FMN biosynthesis in Alloacidobacterium dinghuense

Class: Cofactor biosynthesis. Proteins placed by automatic annotation (unreviewed entries).

Sub-pathway: FMN from riboflavin (ATP route)
Step 1 of 1: riboflavin kinase (EC 2.7.1.26); FAD synthase (EC 2.7.7.2). Genes: ribF (H7849_14715, A0A7G8BCZ4)
  riboflavin + ATP = FMN + ADP + H(+) [RHEA:14357]
  FMN + ATP + H(+) = FAD + diphosphate [RHEA:17237]
